Histidine metabolism - Raoultibacter timonensis
KEGG pathway rts00340
Organism: Raoultibacter timonensis (Prokaryotes > Bacteria > Actinomycetota > Raoultibacter)
Genes are placed on KEGG's reference pathway by orthology. The organism may not use every step.
Class: Metabolism > Amino acid metabolism

Histidine biosynthesis, PRPP => histidine (module M00026, partly present)
1. 5-Phospho-alpha-D-ribose 1-diphosphate <=> 1-(5-Phospho-D-ribosyl)-ATP. Reaction R01071. No gene is listed for this step.
2. 1-(5-Phospho-D-ribosyl)-ATP => Phosphoribosyl-AMP. 1-(5-Phospho-D-ribosyl)-ATP + H2O <=> Phosphoribosyl-AMP + Diphosphate (R04035, EC 3.6.1.31). Catalysed by phosphoribosyl-AMP cyclohydrolase / phosphoribosyl-ATP pyrophosphohydrolase: CE91St31_09320.
3. Phosphoribosyl-AMP => 5-(5-Phospho-D-ribosylaminoformimino)-1-(5-phosphoribosyl)-imidazole-4-carboxamide. Phosphoribosyl-AMP + H2O <=> 5-(5-Phospho-D-ribosylaminoformimino)-1-(5-phosphoribosyl)-imidazole-4-carboxamide (R04037, EC 3.5.4.19). Catalysed by phosphoribosyl-AMP cyclohydrolase: CE91St31_11990; phosphoribosyl-AMP cyclohydrolase / phosphoribosyl-ATP pyrophosphohydrolase: CE91St31_09320.
4. 5-(5-Phospho-D-ribosylaminoformimino)-1-(5-phosphoribosyl)-imidazole-4-carboxamide <=> N-(5'-Phospho-D-1'-ribulosylformimino)-5-amino-1-(5''-phospho-D-ribosyl)-4-imidazolecarboxamide (R04640, EC 5.3.1.16). Catalysed by phosphoribosylformimino-5-aminoimidazole carboxamide ribotide isomerase: hisA (CE91St31_11970).
5. N-(5'-Phospho-D-1'-ribulosylformimino)-5-amino-1-(5''-phospho-D-ribosyl)-4-imidazolecarboxamide => D-erythro-1-(Imidazol-4-yl)glycerol 3-phosphate. N-(5'-Phospho-D-1'-ribulosylformimino)-5-amino-1-(5''-phospho-D-ribosyl)-4-imidazolecarboxamide + L-Glutamine <=> D-erythro-1-(Imidazol-4-yl)glycerol 3-phosphate + 1-(5'-Phosphoribosyl)-5-amino-4-imidazolecarboxamide + L-Glutamate (R04558, EC 4.3.2.10). Catalysed by imidazole glycerol-phosphate synthase subunit HisF: hisF (CE91St31_11980); imidazole glycerol-phosphate synthase subunit HisH: hisH (CE91St31_11960).
6. D-erythro-1-(Imidazol-4-yl)glycerol 3-phosphate => 3-(Imidazol-4-yl)-2-oxopropyl phosphate. D-erythro-1-(Imidazol-4-yl)glycerol 3-phosphate <=> 3-(Imidazol-4-yl)-2-oxopropyl phosphate + H2O (R03457, EC 4.2.1.19). Catalysed by imidazoleglycerol-phosphate dehydratase: hisB (CE91St31_11950).
7. 3-(Imidazol-4-yl)-2-oxopropyl phosphate <=> L-Histidinol phosphate. L-Histidinol phosphate + 2-Oxoglutarate <=> 3-(Imidazol-4-yl)-2-oxopropyl phosphate + L-Glutamate (R03243, EC 2.6.1.9). Catalysed by histidinol-phosphate aminotransferase: hisC (CE91St31_11940).
8. L-Histidinol phosphate => L-Histidinol. L-Histidinol phosphate + H2O <=> L-Histidinol + Orthophosphate (R03013, EC 3.1.3.15). Catalysed by histidinol-phosphatase (PHP family): CE91St31_15440.
9. L-Histidinol => L-Histidinal. L-Histidinol + NAD+ <=> L-Histidinal + NADH + H+ (R03012, EC 1.1.1.23). Catalysed by histidinol dehydrogenase: hisD (CE91St31_11930).
10. L-Histidinal => L-Histidine. L-Histidinal + H2O + NAD+ <=> L-Histidine + NADH + H+ (R01163, EC 1.1.1.23). Catalysed by histidinol dehydrogenase: hisD.

Further reactions
  Imidazole-4-acetaldehyde => Imidazole-4-acetate. Imidazole-4-acetaldehyde + NAD+ + H2O <=> Imidazole-4-acetate + NADH + H+ (R04065, EC 1.2.1.3). Catalysed by aldehyde dehydrogenase (NAD+): CE91St31_08560, CE91St31_18730.
  L-Histidine => Histamine. L-Histidine <=> Histamine + CO2 (R01167, EC 4.1.1.22). Catalysed by histidine decarboxylase: CE91St31_15080.
  Urocanate => Dihydrourocanate. Dihydrourocanate + Acceptor <=> Urocanate + Reduced acceptor (R10330, EC 1.3.99.33). Catalysed by urocanate reductase: urdA (CE91St31_14340).
